MapMan bin: Photosynthesis > photophosphorylation > photosystem II > photosynthetic acclimation > acclimation factor activities
Species: Micromonas commoda
Database: MapMan bin assignment (PLAZA 5.0)
Identifier: 1.1.1.5.5
Parent bin: Photosynthesis > photophosphorylation > photosystem II > photosynthetic acclimation
Child terms with annotated genes: Photosynthesis > photophosphorylation > photosystem II > photosynthetic acclimation > acclimation factor activities > acclimation factor (MPH2) (1); Photosynthesis > photophosphorylation > photosystem II > photosynthetic acclimation > acclimation factor activities > acclimation factor (APE) (1)

Photosynthesis > photophosphorylation > photosystem II > photosynthetic acclimation > acclimation factor activities > acclimation factor (MPH2) (1):
MCO01G764

Photosynthesis > photophosphorylation > photosystem II > photosynthetic acclimation > acclimation factor activities > acclimation factor (APE) (1):
MCO16G088
